Phosphoinositides metabolism
Organism: Pan troglodytes. WikiPathways WP4971.
This pathway was inferred from Homo sapiens pathway WP4971.gpml (WP4971_r140665) with a 87.0% conversion rate.
Classified as: Charcot-Marie-Tooth disease type 4B1; Fleck corneal dystrophy; phosphatidylinositol metabolic pathway; centronuclear myopathy; oculocerebrorenal syndrome

Phosphatidylinositols are a family of lipids under the phosphatidylglyceride class. This pathway specifies several metabolic conversions between PIP, PIP2, PIP3 and other metabolites. Phosphorylation sites on the individual metabolites are drawn as states, with the location added as a number.

The main interactions within this pathway are based on Figure 1 of Rusten et al., annotated with biochemical interaction database Rhea, and diseases (depicted in pink) with corresponding OMIM-identifiers. Dashed lines depict proposed interactions which have not been characterized (yet).

Interactions:
- MTMR2 leads to Charcot-Marie-Tooth type 4B syndrome
- PtdIns(4,5)P2 {P1, P4, P5} is converted to Ins(1,4,5)P3 {P1, P5, P4} + DAG (catalysed by Beta isotypes; Gamma isotypes; Epsilon isotype; Delta isotypes; Eta isotypes; Zeta isotype (PLCB2, PLCH1, PLCG1, PLCB1, Phospholipase C, PLCB3, PLCB4, PLCG2, PLCE1, PLCD1, PLCD3, PLCD4, PLCH2, PLCZ1); Rhea 33180)
- PtdIns(4,5)P2 {P1, P4, P5} is converted to PtdIns(5)P {P5, P1} (catalysed by (4-phosphatase, PIP4P1, PIP4P2); Rhea 12282; PMID 16365287, 29056325)
- PtdIns(4,5)P2 {P1, P4, P5} is converted to PtdIns(3,4,5)P3 {P3, P4, P5, P1} (catalysed by (PIK3CG, PI-3 kinase I, PIK3CB, PIK3CA, PIK3CD); Rhea 21293)
- PtdIns(4,5)P2 {P1, P4, P5} is converted to PtdIns(4)P {P4, P1} (catalysed by OCRL; linked disease: Oculocerebrorenal syndrome of Lowe; Rhea 14426)
- PtdIns(5)P {P5, P1} is converted to PtdIns(4,5)P2 {P1, P4, P5} (catalysed by (PIP-4 kinase, PIP4K2A, PIP4K2C, PIP4K2B); Rhea 12281; The addition of a third phosphate to obtain PtdIns(4,5)P2 can be performed by two enzymes, which either add the phosphate at the D4 or D5 position in the inositol ring. This last phosphorylation step is depending on where the second phosphphate is located (D5 or D4 repectively). Rephrased from [PMID: 9367159]: "The type I enzyme PIP-4-kinase phosphorylates PtdIns-4-P at the D-5 position (of the inositol ring).The type II enzyme however ( abundant in some tissues), phosphorylates PtdIns-5-P at the D-4 position, and thus should be considered as a 4-OH kinase, or PIP(4)K."; PMID 9367159)
- PtdIns(5)P {P5, P1} leads to PtdIns(3,5)P2 {P1, P5, P3} (dashed line)
- PtdIns(5)P {P5, P1} leads to PtdIns {P1} (dashed line)
- PtdIns(3,5)P2 {P1, P5, P3} is converted to PtdIns(5)P {P5, P1} (catalysed by MTMRs (MTMR1, MTMR10, MTMR11, MTMR12, MTMR2, MTMR3, MTMR4, MTMR6, MTMR7, MTMR8, MTMR9, SBF2, SBF1), MTM1)
- PtdIns(3,5)P2 {P1, P5, P3} leads to PtdIns(3)P {P3, P1} (dashed line)
- PtdIns(3)P {P3, P1} is converted to PtdIns(3,5)P2 {P1, P5, P3} (catalysed by PIKFYVE; linked disease: Francois-Neetens fleck corneal dystrophy; Rhea 13610)
- PtdIns(3)P {P3, P1} + H₂O is converted to PtdIns {P1} + Phosphate (catalysed by MTM1, SACM1L, MTMRs (MTMR1, MTMR10, MTMR11, MTMR12, MTMR2, MTMR3, MTMR4, MTMR6, MTMR7, MTMR8, MTMR9, SBF2, SBF1); linked disease: Myotubular myopathy; Rhea 12317)
- PtdIns(3)P {P3, P1} is converted to PtdIns(3,4)P2 {P4, P1, P3} (catalysed by (PIP-4 kinase, PIP4K2A, PIP4K2C, PIP4K2B); Rhea 17195)
- PtdIns {P1} leads to PtdIns(5)P {P5, P1} (dashed line)
- PtdIns {P1} is converted to PtdIns(4)P {P4, P1} (catalysed by (4-phosphatase, PIP4P1, PIP4P2); Rhea 55654)
- PtdIns {P1} + ATP is converted to PtdIns(3)P {P3, P1} + (ADP, H⁺) (catalysed by PIK3C3; Rhea 12710)
- PtdIns {P1} + Phosphate is converted to PtdIns(3)P {P3, P1} + H₂O (catalysed by (PIK3CG, PI-3 kinase I, PIK3CB, PIK3CA, PIK3CD), (PIK3C2A, PI-3 kinase II, PIK3C2B, PIK3C2G); Rhea 12318)
- PtdIns(4)P {P4, P1} is converted to PtdIns(4,5)P2 {P1, P4, P5} (catalysed by (PIP5K1A, PIP5K1C, PIP5K1B); Rhea 14427)
- PtdIns(4)P {P4, P1} is converted to PtdIns {P1} (catalysed by (PIP-4 kinase, PIP4K2A, PIP4K2C, PIP4K2B); Rhea 55653)
- PtdIns(4)P {P4, P1} is converted to PtdIns(3,4)P2 {P4, P1, P3} (catalysed by (PIK3CG, PI-3 kinase I, PIK3CB, PIK3CA, PIK3CD); Rhea 18375)
- PtdIns(3,4)P2 {P4, P1, P3} is converted to PtdIns(3,4,5)P3 {P3, P4, P5, P1} (catalysed by (PIP5K1A, PIP5K1C, PIP5K1B); Rhea 25530)
- PtdIns(3,4)P2 {P4, P1, P3} is converted to PtdIns(4)P {P4, P1} (catalysed by PTEN; Rhea 18374; "PTEN protein acts as a phosphatase to dephosphorylate phosphatidylinositol (3,4,5)-trisphosphate (PtdIns (3,4,5)P3 or PIP3)." [https://en.wikipedia.org/wiki/PTEN_(gene)])
- PtdIns(3,4)P2 {P4, P1, P3} is converted to PtdIns(3)P {P3, P1} (catalysed by (4-phosphatase, PIP4P1, PIP4P2); Rhea 17194)
- PtdIns(3,4,5)P3 {P3, P4, P5, P1} is converted to PtdIns(4,5)P2 {P1, P4, P5} (catalysed by PTEN; Rhea 21294)
- PtdIns(3,4,5)P3 {P3, P4, P5, P1} is converted to PtdIns(3,4)P2 {P4, P1, P3} (catalysed by INPP5D; Rhea 25529)

Genes and proteins (49): PIP5K1A, PTEN, SACM1L, PLCB2, MTMR1, PIKFYVE, PLCH1, PIK3C2A, PLCG1, MTM1, OCRL, PLCB1, PIK3CG, PIP4P1, INPP5D, PIP5K1C, PIP4K2A, PIP4K2C, PIP4K2B, PIP4P2, PIP5K1B, PIK3CB, PIK3CA, PIK3CD, PLCB3, PLCB4, PLCG2, PLCE1, PLCD1, PLCD3, PLCD4, PLCH2, PLCZ1, MTMR10, MTMR11, MTMR12, MTMR2, MTMR3, MTMR4, MTMR6, MTMR7, MTMR8, MTMR9, SBF2, SBF1, PIK3C2B, PIK3C2G, PIK3C3, PIK3R4

Metabolites: PtdIns(5)P (CHEBI:57795), DAG (CHEBI:17815), ATP (CHEBI:30616), H₂O (CHEBI:15377), Phosphate (CHEBI:43474), PtdIns(4,5)P2 (CHEBI:58456), PtdIns(3,5)P2 (CHEBI:57923), PtdIns (CHEBI:57880), PtdIns(3)P (CHEBI:58088), PtdIns(3,4)P2 (CHEBI:57658), PtdIns(4)P (CHEBI:58178), PtdIns(3,4,5)P3 (CHEBI:57836), Ins(1,4,5)P3 (CHEBI:203600), ADP (CHEBI:456216), H⁺ (CHEBI:15378)

Notes on components:
- PtdIns(5)P {P5, P1}: aka phosphatidylinositol 5-phosphate
- PtdIns(5)P {P5, P1}: phosphorylated on position 1 and 5; position 1 connected to DAG.
- PtdIns(5)P {P5, P1}: Localization: Nucleus
- PtdIns(5)P {P5, P1}: Function: Apoptosis
- DAG: Diacylglycerol
- 4-phosphatase: From [https://www.qmul.ac.uk/sbcs/iubmb/enzyme/EC3/1/3/78.html and https://enzyme.expasy.org/EC/3.1.3.78] :"Two pathways exist in mammalian cells to degrade 1-phosphatidyl-1D-myo-inositol 4,5-bisphosphate [PtdIns(4,5)P2] [2]. One is catalysed by this enzyme... The enzyme from human is specific for PtdIns(4,5)P2 as substrate, as it cannot use PtdIns(3,4,5)P3, PtdIns(3,4)P2, PtdIns(3,5)P2, PtdIns5P, PtdIns4P or PtdIns3P [2].In humans, the enzyme is localized to late endosomal/lysosomal membranes [2]." [2]: [PMID: 16365287]
- SACM1L: Annotation based on Uniprot " Can also catalyze the hydrolysis of phosphatidylinositol 3-phosphate (PtdIns3P)" and EC.3.1.3.64
- PIP-4 kinase: According to Rhea, this is the EC class.
- MTM1: aka Myotubularin; gene name given in Fig. 1 of [PMID:16554828].
- PtdIns(4,5)P2 {P1, P4, P5}: phosphatidylinositol 4,5-bisphosphate
- PtdIns(4,5)P2 {P1, P4, P5}: Localization: Plasma membrane, Nucleus
- PtdIns(4,5)P2 {P1, P4, P5}: Function: Endocytosis, cytoskeletal dynamics
- INPP5D: EC:3.1.3.86. Annotated based on caption of Fig. 1 [PMID:16554828] and "Src homology 2 (SH2) domain containing inositol polyphosphate 5-phosphatase 1 (SHIP1)" [https://en.wikipedia.org/wiki/INPP5D]
- PIP5K1C: "PIP5Kγ, has three splicing variance; PIP5Kγ635, PIP5γ661, and PIP5Kγ687, making it one of the key regulators for producing PI(4,5)P2" [https://en.wikipedia.org/wiki/Phosphatidylinositol-4-phosphate_5-_kinases_(PIP5K)_in_neuronal_development]
- PtdIns(3,5)P2 {P1, P5, P3}: phosphorylated on position 1, 3 and 5; position 1 connected to DAG.
- PtdIns(3,5)P2 {P1, P5, P3}: Localization: Endosomes
- PtdIns(3,5)P2 {P1, P5, P3}: Function: Osmotic stress responses, signaling, vacuole homeostasis
- PtdIns {P1}: phosphorylated on position 1; position 1 connected to DAG.
- PtdIns(3)P {P3, P1}: phosphorylated on position 1 and 3; position 1 connected to DAG.
- PtdIns(3)P {P3, P1}: Localization: Endosomes
- PtdIns(3)P {P3, P1}: Function: Endocytic membrane traffic, autophagy, phagosome maturation
- PtdIns(3,4)P2 {P4, P1, P3}: phosphorylated on position 1, 3 and 4; position 1 connected to DAG.
- PtdIns(3,4)P2 {P4, P1, P3}: Localization: Plasma membrane
- PtdIns(3,4)P2 {P4, P1, P3}: Function: Signaling, phagocyte oxidase, cytoskeletal dynamics
- PtdIns(4)P {P4, P1}: phosphorylated on position 1 and 4; position 1 connected to DAG.
- PtdIns(4)P {P4, P1}: Localization: Golgi
- PtdIns(4)P {P4, P1}: Function: Golgi-to-PM traffic
- PtdIns(3,4,5)P3 {P3, P4, P5, P1}: phosphorylated on position 1, 3, 4 and 5; position 1 connected to DAG.
- PtdIns(3,4,5)P3 {P3, P4, P5, P1}: Localization: Plasma membrane
- PtdIns(3,4,5)P3 {P3, P4, P5, P1}: Function: Signaling, cytoskeletal dynamics
- Ins(1,4,5)P3 {P1, P5, P4}: phosphorylated on position 1,4 and 5.
- SBF2: aka Myotubularin-related protein 13
- SBF1: aka Myotubularin-related protein 5
- PI-3 kinase II: See also https://en.wikipedia.org/wiki/Class_II_PI_3-kinases
Literature for components:
- 4-phosphatase: PMID 16365287
- PTEN: PMID 29056325
- INPP5D: PMID 10716940
- PIK3R4: PMID 18215151
References:
- Li S et al. (2005) Mutations in PIP5K3 are associated with François-Neetens mouchetée fleck corneal dystrophy. Am J Hum Genet. PMID 15902656
- Poli A et al. (2019) Phosphatidylinositol 5 Phosphate (PI5P): From Behind the Scenes to the Front (Nuclear) Stage. Int J Mol Sci. PMID 31035587
- Rameh LE et al. (1997) A new pathway for synthesis of phosphatidylinositol-4,5-bisphosphate. Nature. PMID 9367159
- Rohrschneider LR et al. (2000) Structure, function, and biology of SHIP proteins. Genes Dev. PMID 10716940
- Backer JM (2008) The regulation and function of Class III PI3Ks:novel roles for Vps34. Biochem J. PMID 18215151
- Bolino A et al. (2000) Charcot-Marie-Tooth type 4B is caused by mutations in the gene encoding myotubularin-related protein-2. Nat Genet. PMID 10802647
- Malek M et al. (2017) PTEN Regulates PI(3,4)P2Signaling Downstream of Class I PI3K. Mol Cell. PMID 29056325
- Rusten TE et al. (2006) Analyzing phosphoinositides and their interacting proteins. Nat Methods. PMID 16554828
- Ungewickell A et al. . PMID 16365287
- Laporte J et al. (1996) A gene mutated in X-linked myotubular myopathy definesa new putative tyrosine phosphatase family conserved in yeast. Nat Genet. PMID 8640223